Organism: Oceanirhabdus W0125-5, genome GCF_027938815.1 (Clostridia); 7 of 9 orthologous groups of one pathway present.

- FolE, GTP cyclohydrolase I (COG0302; EC 3.5.4.16): OW730_RS06515 (WP_271228256.1, 194 aa), OW730_RS26555 (WP_271227071.1, 195 aa)
- NIF3, GTP cyclohydrolase II (COG0327; EC 3.5.4.16): OW730_RS00325 (WP_271227184.1, 251 aa), OW730_RS12435 (WP_271229332.1, 253 aa), OW730_RS18970 (WP_271225622.1, 266 aa)
- FolB, Dihydroneopterin aldolase (COG1539; EC 4.1.2.25): OW730_RS20220 (WP_271225857.1, 271 aa)
- FolK, 7,8-dihydro-6-hydroxymethylpterin-pyrophosphokinase (COG0801; EC 2.7.6.3): OW730_RS20220 (WP_271225857.1, 271 aa)
- FolP, Dihydropteroate synthase (COG0294; EC 2.5.1.15): OW730_RS20225 (WP_271225858.1, 270 aa)
- FolC, Folylpolyglutamate synthase/Dihydrofolate synthase (COG0285; EC 6.3.2.12;EC 6.3.2.17): OW730_RS11685 (WP_271229189.1, 434 aa)
- FolA, Dihydrofolate reductase (COG0262; EC 1.5.1.3): OW730_RS26750 (WP_271227109.1, 174 aa)
Not found in this genome: FolE2 (COG1469), PhoA (COG1785)

Pathway or system: Folate biosynthesis.
